Propanoate degradation in Delftia acidovorans SPH-1

Class: Organic acid metabolism. Proteins placed by automatic annotation (unreviewed entries).

Member: aconitate hydratase (EC 4.2.1.3); 2-methylisocitrate dehydratase (EC 4.2.1.99). Genes: Daci_2433 (A9BVK4)
  citrate = D-threo-isocitrate [RHEA:10336]
  (2S,3R)-3-hydroxybutane-1,2,3-tricarboxylate = 2-methyl-cis-aconitate + H2O [RHEA:17941]
